L-isoleucine biosynthesis in Acidithrix ferrooxidans

Class: Amino-acid biosynthesis. Proteins placed by automatic annotation (unreviewed entries).

Sub-pathway: 2-oxobutanoate from L-threonine
Step 1 of 1: threonine ammonia-lyase (EC 4.3.1.19). Genes: ilvA (AXFE_17300, A0A0D8HHL8)
  L-threonine = 2-oxobutanoate + NH4(+) [RHEA:22108]

Sub-pathway: 2-oxobutanoate from pyruvate
Step 1 of 3: (R)-citramalate synthase (EC 2.3.3.21). Genes: leuA1 (AXFE_08230, A0A0D8HK25)
  pyruvate + acetyl-CoA + H2O = (3R)-citramalate + CoA + H(+) [RHEA:19045]

Sub-pathway: L-isoleucine from 2-oxobutanoate
Step 1 of 4: acetolactate synthase (EC 2.2.1.6). Genes: ilvH (AXFE_26880, A0A0D8HEW0), ilvB (AXFE_26890, A0A0D8HF12)
  2 pyruvate + H(+) = (2S)-2-acetolactate + CO2 [RHEA:25249]
Step 2 of 4: ketol-acid reductoisomerase (NADP(+)) (EC 1.1.1.86); ketol-acid reductoisomerase [NAD(P)(+)] (EC 1.1.1.383). Genes: ilvC (AXFE_26870, A0A0D8HF96)
  (2R)-2,3-dihydroxy-3-methylbutanoate + NADP(+) = (2S)-2-acetolactate + NADPH + H(+) [RHEA:22068]
  (2R,3R)-2,3-dihydroxy-3-methylpentanoate + NADP(+) = (S)-2-ethyl-2-hydroxy-3-oxobutanoate + NADPH + H(+) [RHEA:13493]
Step 3 of 4: dihydroxy-acid dehydratase (EC 4.2.1.9). Genes: ilvD (AXFE_26900, A0A0D8HES7)
  (2R)-2,3-dihydroxy-3-methylbutanoate = 3-methyl-2-oxobutanoate + H2O [RHEA:24809]
  (2R,3R)-2,3-dihydroxy-3-methylpentanoate = (S)-3-methyl-2-oxopentanoate + H2O [RHEA:27694]
Step 4 of 4: branched-chain-amino-acid transaminase (EC 2.6.1.42). Genes: ilvE2 (AXFE_08240, A0A0D8HK79)
  L-leucine + 2-oxoglutarate = 4-methyl-2-oxopentanoate + L-glutamate [RHEA:18321]
  L-isoleucine + 2-oxoglutarate = (S)-3-methyl-2-oxopentanoate + L-glutamate [RHEA:24801]
  L-valine + 2-oxoglutarate = 3-methyl-2-oxobutanoate + L-glutamate [RHEA:24813]
Step 4 of 4: branched-chain-amino-acid transaminase (EC 2.6.1.42). Genes: ilvE1 (AXFE_02020, A0A0D8HLQ0)
  L-isoleucine + 2-oxoglutarate = (S)-3-methyl-2-oxopentanoate + L-glutamate [RHEA:24801]
  L-valine + 2-oxoglutarate = 3-methyl-2-oxobutanoate + L-glutamate [RHEA:24813]
  L-leucine + 2-oxoglutarate = 4-methyl-2-oxopentanoate + L-glutamate [RHEA:18321]
